# Ralstonia solanacearum UW386

Carbohydrate-active enzymes of this genome, by CAZy family (locus or protein name [GenBank protein]).
Taxonomy ID: 305
Lineage: cellular organisms; Bacteria; Pseudomonadati; Pseudomonadota; Betaproteobacteria; Burkholderiales; Burkholderiaceae; Ralstonia; species complex; Ralstonia solanacearum
Glycoside Hydrolases (GH) in 45 proteins; GlycosylTransferases (GT) in 37 proteins; Polysaccharide Lyases (PL) in 2 proteins; Carbohydrate Esterases (CE) in 6 proteins; Carbohydrate-Binding Modules (CBM) in 12 proteins

GH3
  E7Z57_02615 (NagZ) [QCX48091.1]
  E7Z57_00855 [QCX50754.1]
GH5
  endoglucanase (EgL) (fragment) [ABG46722.1]
  E7Z57_20375 [QCX51420.1]
GH6+CBM2
  E7Z57_18655 [QCX52145.1]
GH13
  E7Z57_20000 (TreS) [QCX51364.1]
  E7Z57_20030 (TreY) [QCX51369.1]
GH15
  E7Z57_11110 [QCX49594.1]
GH18+CBM5
  E7Z57_19790 [QCX51330.1]
GH23
  E7Z57_14660 [QCX50910.1]
  E7Z57_02160 [QCX48003.1]
  E7Z57_07595 [QCX50829.1]
  E7Z57_00515 [QCX50746.1]
  E7Z57_15035 [QCX50914.1]
  E7Z57_05425 [QCX48583.1]
GH23+CBM50
  E7Z57_09375 [QCX49297.1]
GH24
  E7Z57_01380 [QCX47871.1]
  E7Z57_13300 [QCX49969.1]
GH28
  E7Z57_17580 [QCX50945.1]
  E7Z57_17910 [QCX51004.1]
  E7Z57_10610 [QCX49514.1]
GH31
  E7Z57_02705 [QCX48105.1]
GH32
  E7Z57_22660 [QCX51799.1]
GH37
  E7Z57_19780 (TreA) [QCX51328.1]
GH73
  E7Z57_19375 (FlgJ) [QCX51255.1]
GH77
  E7Z57_20025 (MalQ) [QCX51368.1]
GH102
  E7Z57_11285 [QCX49622.1]
GH103
  E7Z57_01940 (MltB) [QCX47961.1]
  E7Z57_22845 [QCX51834.1]
GH135
  E7Z57_20960 [QCX51509.1]
GH166+CE21
  E7Z57_07665 [QCX48988.1]
  E7Z57_13070 [QCX49935.1]
GH186
  E7Z57_12430 [QCX50887.1]
  E7Z57_19875 [QCX51341.1]
  E7Z57_11435 [QCX49652.1]
GH191
  E7Z57_07780 [QCX49009.1]
GHnc
  E7Z57_17870 [QCX52136.1]
  E7Z57_11380 [QCX49641.1]
  E7Z57_10745 (MltG) [QCX49539.1]
GHnc+GH13
  E7Z57_19995 [QCX51363.1]
GT1
  E7Z57_19680 [QCX51312.1]
  E7Z57_09570 [QCX50852.1]
GT2
  E7Z57_07980 [QCX49046.1]
  E7Z57_19690 (PgaC) [QCX51314.1]
  E7Z57_19185 [QCX51220.1]
  E7Z57_04535 [QCX48425.1]
  E7Z57_00380 [QCX47702.1]
  E7Z57_07990 [QCX49048.1]
  E7Z57_19295 [QCX52155.1]
  E7Z57_11440 (MdoH) [QCX49653.1]
  E7Z57_07985 [QCX49047.1]
  E7Z57_16620 [QCX50580.1]
  E7Z57_00375 [QCX50744.1]
GT4
  E7Z57_18320 [QCX51077.1]
  E7Z57_08485 [QCX50841.1]
  E7Z57_07690 [QCX48993.1]
  E7Z57_24210 [QCX52060.1]
  E7Z57_24190 [QCX52056.1]
GT5
  E7Z57_19990 (GlgA) [QCX51362.1]
GT9
  E7Z57_00400 (WaaC) [QCX47705.1]
  E7Z57_17330 (WaaF) [QCX50715.1]
  E7Z57_18425 (WaaC) [QCX52142.1]
GT19
  E7Z57_05020 [QCX48515.1]
GT20
  E7Z57_23710 (OtsA) [QCX51974.1]
  E7Z57_23485 (OtsA) [QCX52215.1]
GT28
  E7Z57_05275 (MurG) [QCX48557.1]
GT30
  E7Z57_00405 [QCX47706.1]
GT32
  E7Z57_19180 [QCX51219.1]
GT51
  E7Z57_05620 (MtgA) [QCX48620.1]
  E7Z57_12010 [QCX49749.1]
GT83
  E7Z57_23065 [QCX52207.1]
  E7Z57_04550 [QCX48428.1]
GT104
  E7Z57_02625 (EarP) [QCX48092.1]
GT119
  E7Z57_05270 (FtsW) [QCX48556.1]
  E7Z57_14905 (RodA) [QCX50260.1]
GT121
  E7Z57_07975 [QCX49045.1]
GT130
  E7Z57_04360 [QCX48395.1]
PL3
  E7Z57_05625 [QCX48621.1]
PLnc
  E7Z57_24205 [QCX52059.1]
CE4
  E7Z57_08335 (PuuE) [QCX49105.1]
CE4+GH153
  E7Z57_19695 (PgaB) [QCX52157.1]
CE8
  E7Z57_20530 [QCX51445.1]
CE11
  E7Z57_05310 [QCX48564.1]
CBM32
  E7Z57_19770 [QCX51326.1]
CBM48+GH13
  E7Z57_20005 (GlgB) [QCX51365.1]
  E7Z57_20020 (TreZ) [QCX51367.1]
  E7Z57_20015 (GlgX) [QCX51366.1]
CBM50
  E7Z57_02665 [QCX48097.1]
  E7Z57_14935 [QCX50913.1]
  E7Z57_08295 (LysM) [QCX49099.1]
  E7Z57_03880 [QCX48308.1]
CBM63
  E7Z57_01080 [QCX47823.1]